TNK2: predicted functional interactions
Reactome functional interaction network. Organism: Homo sapiens.

TNK2 has a predicted functional interaction (classifier score) with NCK2 (0.91).